Glycosylphosphatidylinositol-anchor biosynthesis in Streptomyces cahuitamycinicus

Class: Glycolipid biosynthesis. Proteins placed by automatic annotation (unreviewed entries).

Other members. Genes: C1J00_34020 (A0A2N8TFU1), C1J00_31475 (A0A2N8TH94)
